Methionine biosynthesis in Marmoricola solisilvae YR1

Genome GCF_031656915.1 (Actinomycetota); 5 of 10 orthologous groups present.

- ThrA, Homoserine dehydrogenase (COG0460; EC 1.1.1.3): Q9R13_RS18530 (WP_310962645.1, 441 aa)
- MetC, Cystathionine gamma-synthase (COG0626; EC 2.5.1.48): Q9R13_RS09765 (WP_310964929.1, 388 aa), Q9R13_RS17890 (WP_310962524.1, 407 aa), Q9R13_RS19440 (WP_310962823.1, 347 aa)
- MetH1, Methionine synthase I (cobalamin-dependent), methyltransferase domain (COG0646; EC 2.1.1.13): Q9R13_RS02600 (WP_310963492.1, 1242 aa)
- MetH2, Methionine synthase I, cobalamin-binding domain (COG1410; EC 2.1.1.13): Q9R13_RS02600 (WP_310963492.1, 1242 aa), Q9R13_RS13440 (WP_310961683.1, 299 aa)
- MetK, S-adenosylmethionine synthetase (COG0192; EC 2.5.1.6): Q9R13_RS01670 (WP_310963306.1, 398 aa)
Not found in this genome: MetA (COG1897), MET2 (COG2021), MET17 (COG2873), MetE (COG0620), MetK2 (COG1812)
